Biosynthesis of various plant secondary metabolites - Treponema socranskii subsp. buccale
KEGG pathway tsk00999
Organism: Treponema socranskii subsp. buccale (Prokaryotes > Bacteria > Spirochaetota > Treponema)
Genes are placed on KEGG's reference pathway by orthology. The organism may not use every step.
Class: Metabolism > Biosynthesis of other secondary metabolites

Reactions
* L-Methionine => S-Adenosyl-L-methionine. Orthophosphate + Diphosphate + S-Adenosyl-L-methionine <=> ATP + L-Methionine + H2O (R00177, EC 2.5.1.6). Catalysed by S-adenosylmethionine synthetase: HRI97_01630.
* 3-Dehydroshikimate => 3,5-Dehydroshikimate. 3-Dehydroshikimate + NADP+ <=> 3,5-Dehydroshikimate + NADPH + H+ (R12885, EC 1.1.1.25). Catalysed by 3-dehydroquinate dehydratase / shikimate dehydrogenase: HRI97_03310.
